Amino sugar and nucleotide sugar metabolism - Citrobacter farmeri
KEGG pathway cfar00520
Organism: Citrobacter farmeri (Prokaryotes > Bacteria > Enterobacteria > Citrobacter)
Genes are placed on KEGG's reference pathway by orthology. The organism may not use every step.
Class: Metabolism > Glycan biosynthesis and metabolism

UDP-MurNAc biosynthesis, Fru-6P => UDP-MurNAc (module M00995, complete in this genome)
(1) D-Fructose 6-phosphate => D-Glucosamine 6-phosphate. L-Glutamine + D-Fructose 6-phosphate <=> L-Glutamate + D-Glucosamine 6-phosphate (R00768, EC 2.6.1.16). Catalysed by glutamine---fructose-6-phosphate transaminase (isomerizing): glmS (CI104_25200).
(2) D-Glucosamine 6-phosphate <=> alpha-D-Glucosamine 1-phosphate. alpha-D-Glucosamine 1-phosphate <=> D-Glucosamine 6-phosphate (R02060, EC 5.4.2.10). Catalysed by phosphoglucosamine mutase: CI104_02825, CI104_27370.
(3) alpha-D-Glucosamine 1-phosphate => N-Acetyl-alpha-D-glucosamine 1-phosphate. Acetyl-CoA + alpha-D-Glucosamine 1-phosphate <=> CoA + N-Acetyl-alpha-D-glucosamine 1-phosphate (R05332, EC 2.3.1.157). Catalysed by bifunctional UDP-N-acetylglucosamine pyrophosphorylase / glucosamine-1-phosphate N-acetyltransferase: glmU (CI104_25195).
(4) N-Acetyl-alpha-D-glucosamine 1-phosphate => UDP-N-acetyl-alpha-D-glucosamine. UTP + N-Acetyl-alpha-D-glucosamine 1-phosphate <=> Diphosphate + UDP-N-acetyl-alpha-D-glucosamine (R00416, EC 2.7.7.23). Catalysed by bifunctional UDP-N-acetylglucosamine pyrophosphorylase / glucosamine-1-phosphate N-acetyltransferase: glmU.
(5) UDP-N-acetyl-alpha-D-glucosamine => UDP-N-acetyl-3-(1-carboxyvinyl)-D-glucosamine. Phosphoenolpyruvate + UDP-N-acetyl-alpha-D-glucosamine <=> UDP-N-acetyl-3-(1-carboxyvinyl)-D-glucosamine + Orthophosphate (R00660, EC 2.5.1.7). Catalysed by UDP-N-acetylglucosamine 1-carboxyvinyltransferase: murA (CI104_02760).
(6) UDP-N-acetyl-3-(1-carboxyvinyl)-D-glucosamine => UDP-N-acetylmuramate. UDP-N-acetylmuramate + NAD+ <=> UDP-N-acetyl-3-(1-carboxyvinyl)-D-glucosamine + NADH + H+ (R03191, EC 1.3.1.98). Catalysed by UDP-N-acetylmuramate dehydrogenase: CI104_23850. Alternatively: UDP-N-acetylmuramate + NADP+ <=> UDP-N-acetyl-3-(1-carboxyvinyl)-D-glucosamine + NADPH + H+ (R03192, EC 1.3.1.98). Catalysed by UDP-N-acetylmuramate dehydrogenase: CI104_23850.

UDP-Glc biosynthesis, Glc => UDP-Glc (module M00549, complete in this genome)
(1) alpha-D-Glucose => alpha-D-Glucose 6-phosphate. ATP + alpha-D-Glucose <=> ADP + alpha-D-Glucose 6-phosphate (R01786, EC 2.7.1.2). Catalysed by glucokinase: CI104_17975.
(2) alpha-D-Glucose 6-phosphate <=> D-Glucose 1-phosphate. D-Glucose 1-phosphate <=> alpha-D-Glucose 6-phosphate (R00959, EC 5.4.2.2). Catalysed by phosphoglucomutase: CI104_07770.
(3) D-Glucose 1-phosphate <=> UDP-glucose. UTP + D-Glucose 1-phosphate <=> Diphosphate + UDP-glucose (R00289, EC 2.7.7.9). Catalysed by UTP--glucose-1-phosphate uridylyltransferase: galU (CI104_14310), galF (CI104_16460).

GDP-Man biosynthesis, Fru-6P => GDP-Man (module M01000, complete in this genome)
(1) D-Fructose 6-phosphate <=> D-Mannose 6-phosphate. D-Mannose 6-phosphate <=> D-Fructose 6-phosphate (R00772, EC 5.3.1.8). Catalysed by mannose-6-phosphate isomerase: CI104_12570.
(2) D-Mannose 6-phosphate <=> D-Mannose 1-phosphate (R01818, EC 5.4.2.8). Catalysed by phosphomannomutase: CI104_03320, CI104_16490.
(3) D-Mannose 1-phosphate <=> GDP-mannose. GTP + D-Mannose 1-phosphate <=> Diphosphate + GDP-mannose (R00885, EC 2.7.7.13). Catalysed by mannose-1-phosphate guanylyltransferase: CI104_16495.

UDP-Gal biosynthesis, Gal => UDP-Gal (module M00554, complete in this genome)
(1) alpha-D-Galactose => alpha-D-Galactose 1-phosphate. ATP + alpha-D-Galactose <=> ADP + alpha-D-Galactose 1-phosphate (R01092, EC 2.7.1.6). Catalysed by galactokinase: CI104_08175.
(2) alpha-D-Galactose 1-phosphate <=> UDP-alpha-D-galactose. UDP-glucose + alpha-D-Galactose 1-phosphate <=> D-Glucose 1-phosphate + UDP-alpha-D-galactose (R00955, EC 2.7.7.12). Catalysed by UDPglucose--hexose-1-phosphate uridylyltransferase: galT (CI104_08180).

Further reactions
1,6-Anhydro-N-acetyl-beta-muramate => N-Acetylmuramic acid 6-phosphate. ATP + 1,6-Anhydro-N-acetyl-beta-muramate + H2O <=> ADP + N-Acetylmuramic acid 6-phosphate (R12755, EC 2.7.1.170). Catalysed by anhydro-N-acetylmuramic acid kinase: CI104_12455.
UDP-glucose => UDP-glucuronate. UDP-glucose + H2O + 2 NAD+ <=> UDP-glucuronate + 2 NADH + 2 H+ (R00286, EC 1.1.1.22). Catalysed by UDPglucose 6-dehydrogenase: CI104_16390.
N-Acetyl-D-glucosamine => N-Acetyl-D-glucosamine 6-phosphate. ATP + N-Acetyl-D-glucosamine <=> ADP + N-Acetyl-D-glucosamine 6-phosphate (R01201, EC 2.7.1.59). Catalysed by N-acetylglucosamine kinase: CI104_03085, CI104_10930.
UDP-glucose <=> UDP-alpha-D-galactose (R00291, EC 5.1.3.2). Catalysed by UDP-glucose 4-epimerase: galE (CI104_08185).
D-Glucosamine 6-phosphate => D-Fructose 6-phosphate. D-Glucosamine 6-phosphate + H2O <=> D-Fructose 6-phosphate + Ammonia (R00765, EC 3.5.99.6). Catalysed by glucosamine-6-phosphate deaminase: CI104_07695.
UDP-N-acetyl-alpha-D-glucosamine <=> UDP-N-acetyl-D-mannosamine (R00420, EC 5.1.3.14). Catalysed by UDP-N-acetylglucosamine 2-epimerase (non-hydrolysing): CI104_24915.
Chitin => N-Acetyl-D-glucosamine. Chitin + H2O <=> N-Acetyl-D-glucosamine + Chitin (R01206, EC 3.2.1.14). Catalysed by chitinase: CI104_11645.
N-Acetyl-D-mannosamine => N-Acetyl-D-mannosamine 6-phosphate. ATP + N-Acetyl-D-mannosamine <=> ADP + N-Acetyl-D-mannosamine 6-phosphate (R02705, EC 2.7.1.60). Catalysed by N-acylmannosamine kinase: CI104_02615.
N-Acetyl-D-mannosamine 6-phosphate <=> N-Acetyl-D-glucosamine 6-phosphate. N-Acetyl-D-glucosamine 6-phosphate <=> N-Acetyl-D-mannosamine 6-phosphate (R02087, EC 5.1.3.9). Catalysed by N-acylglucosamine-6-phosphate 2-epimerase: CI104_02610, CI104_20020.
N-Acetyl-D-glucosamine 6-phosphate => D-Glucosamine 6-phosphate. N-Acetyl-D-glucosamine 6-phosphate + H2O <=> D-Glucosamine 6-phosphate + Acetate (R02059, EC 3.5.1.25). Catalysed by N-acetylglucosamine-6-phosphate deacetylase: CI104_07690.
N-Acetyl-D-glucosamine => N-Acetyl-D-glucosamine 6-phosphate. Protein N(pi)-phospho-L-histidine + N-Acetyl-D-glucosamine <=> Protein histidine + N-Acetyl-D-glucosamine 6-phosphate (R05199, EC 2.7.1.193). Catalysed by sugar PTS system EIIA component: CI104_18140; N-acetylglucosamine PTS system EIICBA or EIICB component: CI104_07705.
Chitin => Chitobiose. Chitin + H2O <=> Chitobiose + Chitin (R02334, EC 3.2.1.14). Catalysed by chitinase: CI104_11645.
Chitobiose => N-Acetyl-D-glucosamine. Chitobiose + H2O <=> 2 N-Acetyl-D-glucosamine (R00022, EC 3.2.1.52). Catalysed by beta-N-acetylhexosaminidase: CI104_10605.
N-Acetylmuramic acid 6-phosphate <=> N-Acetyl-D-glucosamine 6-phosphate. (R)-Lactate + N-Acetyl-D-glucosamine 6-phosphate <=> N-Acetylmuramic acid 6-phosphate + H2O (R08555, EC 4.2.1.126). Catalysed by N-acetylmuramic acid 6-phosphate etherase: murQ (CI104_18780).
N-Acetylmuramate => N-Acetylmuramic acid 6-phosphate. N-Acetylmuramate + Protein N(pi)-phospho-L-histidine <=> N-Acetylmuramic acid 6-phosphate + Protein histidine (R08559, EC 2.7.1.192). Catalysed by sugar PTS system EIIA component: CI104_18140.
alpha-D-Glucose 6-phosphate <=> beta-D-Fructose 6-phosphate (R02740, EC 5.3.1.9). Catalysed by glucose-6-phosphate isomerase: CI104_23465; glucose-6-phosphate isomerase, archaeal: CI104_04570, CI104_04575.
alpha-D-Glucose 6-phosphate <=> D-Fructose 6-phosphate (R13199, EC 5.3.1.9). Catalysed by glucose-6-phosphate isomerase: CI104_23465; glucose-6-phosphate isomerase, archaeal: CI104_04570, CI104_04575.
D-Glucose 1-phosphate <=> ADP-glucose. ATP + D-Glucose 1-phosphate <=> Diphosphate + ADP-glucose (R00948, EC 2.7.7.27). Catalysed by glucose-1-phosphate adenylyltransferase: glgC (CI104_01555).
D-Glucose 1-phosphate => dTDP-glucose. dTTP + D-Glucose 1-phosphate <=> Diphosphate + dTDP-glucose (R02328, EC 2.7.7.24). Catalysed by glucose-1-phosphate thymidylyltransferase: rfbA (CI104_24900).
1,4-beta-D-Xylan => D-Xylose. D-Xylose + 1,4-beta-D-Xylan <=> 1,4-beta-D-Xylan + H2O (R01433, EC 3.2.1.37). Catalysed by xylan 1,4-beta-xylosidase: CI104_21660.
D-Mannose => D-Mannose 6-phosphate. Protein N(pi)-phospho-L-histidine + D-Mannose <=> Protein histidine + D-Mannose 6-phosphate (R02630, EC 2.7.1.191). Catalysed by mannose PTS system EIIA component: CI104_04595; mannose PTS system EIIAB component: CI104_15125; mannose PTS system EIIC component: CI104_04585, CI104_15130; mannose PTS system EIID component: CI104_15135.
D-Fructose => D-Fructose 6-phosphate. ATP + D-Fructose <=> ADP + D-Fructose 6-phosphate (R00760, EC 2.7.1.4). Catalysed by fructokinase: CI104_06115, CI104_22245.
D-Glucose => alpha-D-Glucose 6-phosphate. Protein N(pi)-phospho-L-histidine + D-Glucose <=> Protein histidine + alpha-D-Glucose 6-phosphate (R02738, EC 2.7.1.199). Catalysed by sugar PTS system EIIA component: CI104_18140; glucose PTS system EIICB or EIICBA component: CI104_10575; maltose/glucose PTS system EIICB component: CI104_12555, CI104_20025; glucose PTS system EIICBA or EIICB component: CI104_07020.
N-Acetyl-D-galactosamine => N-Acetyl-D-galactosamine 6-phosphate. N-Acetyl-D-galactosamine + Protein N(pi)-phospho-L-histidine <=> N-Acetyl-D-galactosamine 6-phosphate + Protein histidine (R08366, EC 2.7.1.-). Catalysed by N-acetylgalactosamine PTS system EIIA component: CI104_03045; N-acetylgalactosamine PTS system EIIB component: CI104_03060; N-acetylgalactosamine PTS system EIIC component: CI104_03055; N-acetylgalactosamine PTS system EIID component: CI104_03050.
N-Acetyl-D-galactosamine 6-phosphate => D-Galactosamine 6-phosphate. N-Acetyl-D-galactosamine 6-phosphate + H2O <=> D-Galactosamine 6-phosphate + Acetate (R05168, EC 3.5.1.-). Catalysed by N-acetylgalactosamine-6-phosphate deacetylase: nagA (CI104_03040).
D-Galactosamine => D-Galactosamine 6-phosphate. D-Galactosamine + Protein N(pi)-phospho-L-histidine <=> D-Galactosamine 6-phosphate + Protein histidine (R08367, EC 2.7.1.-). Catalysed by N-acetylgalactosamine PTS system EIIA component: CI104_03045; galactosamine PTS system EIIB component: CI104_03025; galactosamine PTS system EIIC component: CI104_03020; galactosamine PTS system EIID component: CI104_03015.

Modules complete in this genome
UDP-Glc biosynthesis, Glc => UDP-Glc (M00549)
UDP-Gal biosynthesis, Gal => UDP-Gal (M00554)
UDP-GlcNAc biosynthesis, prokaryotes, Fru-6P => UDP-GlcNAc (M00909)
UDP-MurNAc biosynthesis, Fru-6P => UDP-MurNAc (M00995)
GDP-Man biosynthesis, Fru-6P => GDP-Man (M01000)
